Pathway: beta-Alanine metabolism - Leishmania sp. Namibia
KEGG pathway lein00410
Organism: Leishmania sp. Namibia (Eukaryotes > Protists > Euglenozoa > Kinetoplasts)
Projected from a reference pathway through KEGG orthologs, so not all of it need apply to this organism.
Class: Metabolism > Metabolism of other amino acids

Reactions:
Propenoyl-CoA <=> 3-Hydroxypropionyl-CoA. 3-Hydroxypropionyl-CoA <=> Propenoyl-CoA + H2O (R03045, EC 4.2.1.17). Catalysed by enoyl-CoA hydratase: JIQ42_03908 (94187577).
3-Hydroxypropionyl-CoA <=> 3-Hydroxypropanoate. 3-Hydroxypropanoate + CoA <=> 3-Hydroxypropionyl-CoA + H2O (R03158, EC 3.1.2.4). Catalysed by 3-hydroxyisobutyryl-CoA hydrolase: JIQ42_02543 (94186262), JIQ42_02544 (94186263), JIQ42_02577 (94186296).
Malonyl-CoA => Acetyl-CoA. Malonyl-CoA <=> Acetyl-CoA + CO2 (R00233, EC 4.1.1.9). Catalysed by malonyl-CoA decarboxylase: JIQ42_06609 (94190212).
3-Aminopropanal => beta-Alanine. 3-Aminopropanal + NAD+ + H2O <=> beta-Alanine + NADH + H+ (R00904, EC 1.2.1.3). Catalysed by aldehyde dehydrogenase (NAD+): JIQ42_04520 (94188178).
4-Aminobutyraldehyde => 4-Aminobutanoate. 4-Aminobutyraldehyde + NAD+ + H2O <=> 4-Aminobutanoate + NADH + H+ (R02549, EC 1.2.1.3). Catalysed by aldehyde dehydrogenase (NAD+): JIQ42_04520.
